A KEGG organism pathway
Organism: Oceanobacillus jeddahense (Prokaryotes > Bacteria > Bacilli > Oceanobacillus)
Derived from the reference map by orthology, which does not show that the pathway is active here.
Only part of this genome's gene assignments is listed here.

Reaction sequence 1:
Step 1: Phosphoenolpyruvate + D-Erythrose 4-phosphate => 2-Dehydro-3-deoxy-D-arabino-heptonate 7-phosphate. Phosphoenolpyruvate + D-Erythrose 4-phosphate + H2O <=> 2-Dehydro-3-deoxy-D-arabino-heptonate 7-phosphate + Orthophosphate (R01826, EC 2.5.1.54). Catalysed by 3-deoxy-7-phosphoheptulonate synthase / chorismate mutase: NP439_17465.
Step 2: 2-Dehydro-3-deoxy-D-arabino-heptonate 7-phosphate => 3-Dehydroquinate. 2-Dehydro-3-deoxy-D-arabino-heptonate 7-phosphate <=> 3-Dehydroquinate + Orthophosphate (R03083, EC 4.2.3.4). Catalysed by 3-dehydroquinate synthase: aroB (NP439_12860).
Step 3: 3-Dehydroquinate <=> 3-Dehydroshikimate. 3-Dehydroquinate <=> 3-Dehydroshikimate + H2O (R03084, EC 4.2.1.10). Catalysed by 3-dehydroquinate dehydratase I: aroD (NP439_04535).
Step 4: 3-Dehydroshikimate <=> Shikimate. Shikimate + NADP+ <=> 3-Dehydroshikimate + NADPH + H+ (R02413, EC 1.1.1.25). Catalysed by shikimate dehydrogenase: aroE (NP439_15495).
Step 5: Shikimate => Shikimate 3-phosphate. ATP + Shikimate <=> ADP + Shikimate 3-phosphate (R02412, EC 2.7.1.71). Catalysed by shikimate kinase: NP439_18765.
Step 6: Shikimate 3-phosphate <=> 5-O-(1-Carboxyvinyl)-3-phosphoshikimate. Phosphoenolpyruvate + Shikimate 3-phosphate <=> Orthophosphate + 5-O-(1-Carboxyvinyl)-3-phosphoshikimate (R03460, EC 2.5.1.19). Catalysed by 3-phosphoshikimate 1-carboxyvinyltransferase: aroA (NP439_02515), aroA (NP439_12880).
Step 7: 5-O-(1-Carboxyvinyl)-3-phosphoshikimate => Chorismate. 5-O-(1-Carboxyvinyl)-3-phosphoshikimate <=> Chorismate + Orthophosphate (R01714, EC 4.2.3.5). Catalysed by chorismate synthase: aroC (NP439_12855).

Reaction sequence 2:
Step 1: Chorismate => Anthranilate. Chorismate + Ammonia <=> Anthranilate + Pyruvate + H2O (R00985, EC 4.1.3.27). Catalysed by anthranilate synthase component I: trpE (NP439_05095); anthranilate synthase component II: NP439_05090, NP439_06315. Alternatively: Chorismate + L-Glutamine <=> Anthranilate + Pyruvate + L-Glutamate (R00986, EC 4.1.3.27). Catalysed by anthranilate synthase component I: trpE; anthranilate synthase component II: NP439_05090, NP439_06315.
Step 2: Anthranilate <=> N-(5-Phospho-D-ribosyl)anthranilate. N-(5-Phospho-D-ribosyl)anthranilate + Diphosphate <=> Anthranilate + 5-Phospho-alpha-D-ribose 1-diphosphate (R01073, EC 2.4.2.18). Catalysed by anthranilate phosphoribosyltransferase: trpD (NP439_05085).
Step 3: N-(5-Phospho-D-ribosyl)anthranilate <=> 1-(2-Carboxyphenylamino)-1-deoxy-D-ribulose 5-phosphate (R03509, EC 5.3.1.24). Catalysed by phosphoribosylanthranilate isomerase: NP439_05075.
Step 4: 1-(2-Carboxyphenylamino)-1-deoxy-D-ribulose 5-phosphate <=> Indoleglycerol phosphate. 1-(2-Carboxyphenylamino)-1-deoxy-D-ribulose 5-phosphate <=> Indoleglycerol phosphate + CO2 + H2O (R03508, EC 4.1.1.48). Catalysed by indole-3-glycerol phosphate synthase: trpC (NP439_05080).
Step 5: Indoleglycerol phosphate <=> L-Tryptophan. L-Serine + Indoleglycerol phosphate <=> L-Tryptophan + D-Glyceraldehyde 3-phosphate + H2O (R02722, EC 4.2.1.20). Catalysed by tryptophan synthase alpha chain: trpA (NP439_05065); tryptophan synthase beta chain: trpB (NP439_05070).

Reaction sequence 3:
Step 1: Chorismate <=> Prephenate (R01715, EC 5.4.99.5). Catalysed by chorismate mutase: aroH (NP439_12865); 3-deoxy-7-phosphoheptulonate synthase / chorismate mutase: NP439_17465.
Step 2: Prephenate => Phenylpyruvate. Prephenate <=> Phenylpyruvate + H2O + CO2 (R01373, EC 4.2.1.51). Catalysed by prephenate dehydratase: pheA (NP439_12155).
Step 3: Phenylpyruvate <=> L-Phenylalanine. L-Phenylalanine + 2-Oxoglutarate <=> Phenylpyruvate + L-Glutamate (R00694, EC 2.6.1.9). Catalysed by histidinol-phosphate aminotransferase: hisC (NP439_05255), hisC (NP439_12870).

Reaction sequence 4:
Step 1: Chorismate <=> Prephenate. Reaction R01715 (aroH, NP439_17465), as in step 1 of reaction sequence 3.
Step 2: Prephenate <=> 3-(4-Hydroxyphenyl)pyruvate. Prephenate + NAD+ <=> 3-(4-Hydroxyphenyl)pyruvate + CO2 + NADH + H+ (R01728, EC 1.3.1.12). Catalysed by prephenate dehydrogenase: NP439_12875.
Step 3: 3-(4-Hydroxyphenyl)pyruvate <=> L-Tyrosine. L-Tyrosine + 2-Oxoglutarate <=> 3-(4-Hydroxyphenyl)pyruvate + L-Glutamate (R00734, EC 2.6.1.9). Catalysed by histidinol-phosphate aminotransferase: hisC.

Further reactions:
* L-Arogenate => L-Phenylalanine. L-Arogenate <=> L-Phenylalanine + H2O + CO2 (R00691, EC 4.2.1.51). Catalysed by prephenate dehydratase: pheA.
* Indoleglycerol phosphate <=> Indole. Indoleglycerol phosphate <=> Indole + D-Glyceraldehyde 3-phosphate (R02340, EC 4.2.1.20). Catalysed by tryptophan synthase alpha chain: trpA; tryptophan synthase beta chain: trpB.
* Indole => L-Tryptophan. L-Serine + Indole <=> L-Tryptophan + H2O (R00674, EC 4.2.1.20). Catalysed by tryptophan synthase alpha chain: trpA; tryptophan synthase beta chain: trpB.

The pathway described above: Phenylalanine, tyrosine and tryptophan biosynthesis - Oceanobacillus jeddahense
KEGG pathway ojd00400
Class: Metabolism > Amino acid metabolism

Modules complete in this genome:
* Shikimate pathway, phosphoenolpyruvate + erythrose-4P => chorismate (M00022)
* Tryptophan biosynthesis, chorismate => tryptophan (M00023)
